EMBL GEMs Desulfonispora thiosulfatigenes DSM 11270: Arginine and proline metabolism
Organism: Desulfonispora thiosulfatigenes DSM 11270
32 reactions and 27 genes.
The model file names no subsystems; reactions are grouped by the subsystem or pathway that their identifiers have in BiGG, VMH, KEGG or MetaCyc, so a group may be only a fragment of its pathway.

1. Adenosylmethionine decarboxylase (ADMDC), EC 4.1.1.50
   S-Adenosyl-L-methionine + H+ -> S-Adenosylmethioninamine + CO2  (cytosol)
   Genes: WP_084054355.1

2. Spermidine synthase (SPMS), EC 2.5.1.16
   S-Adenosylmethioninamine + Putrescine -> 5-Methylthioadenosine + H+ + Spermidine  (cytosol)
   Genes: WP_084054353.1

3. 5  methylthioadenosine phosphorylase (MTAP), EC 2.4.2.28
   5-Methylthioadenosine + Phosphate -> Adenine + 5-Methylthio-5-deoxy-D-ribose 1-phosphate  (cytosol)
   Genes: WP_084054265.1

4. 5-methylthioribose-1-phosphate isomerase (MTRI), EC 5.3.1.23
   5-Methylthio-5-deoxy-D-ribose 1-phosphate <-> 5-Methylthio-5-deoxy-D-ribulose 1-phosphate  (cytosol)
   Genes: WP_084053892.1

5. 5-Methylthio-5-deoxy-D-ribulose 1-phosphate dehydratase (MDRPD), EC 4.2.1.109
   5-Methylthio-5-deoxy-D-ribulose 1-phosphate -> H2O + 2,3-diketo-5-methylthio-1-phosphopentane  (cytosol)

6. 2 3 diketo 5 methylthio 1 phosphopentane degradation reaction (DKMPPD2)
   3 H2O + 2,3-diketo-5-methylthio-1-phosphopentane -> Formate + 6 H+ + Phosphate + 2-keto-4-methylthiobutyrate  (cytosol)

7. 2-keto-4-methylthiobutyrate transamination (UNK3), EC 2.6.1.5, 2.6.1.57
   L-Glutamate + 2-keto-4-methylthiobutyrate -> 2-Oxoglutarate + L-Methionine  (cytosol)
   Genes: WP_084052110.1 or WP_084052529.1

8. 4-aminobutyrate transaminase (ABTA), EC 2.6.1.19
   4-Aminobutanoate + 2-Oxoglutarate -> L-Glutamate + Succinic semialdehyde  (cytosol)
   Genes: WP_084053987.1

9. N-acetylglutamate synthase (ACGS), EC 2.3.1.1
   Acetyl-CoA + L-Glutamate -> N-Acetyl-L-glutamate + CoA + H+  (cytosol)
   Genes: WP_084052305.1

10. Acetylglutamate kinase (ACGK), EC 2.7.2.8
   N-Acetyl-L-glutamate + ATP -> N-Acetyl-L-glutamyl 5-phosphate + ADP  (cytosol)
   Genes: WP_084053141.1

11. N-acetyl-g-glutamyl-phosphate reductase (AGPR), EC 1.2.1.38
   N-Acetyl-L-glutamate 5-semialdehyde + NADP+ + Phosphate <-> N-Acetyl-L-glutamyl 5-phosphate + H+ + NADPH  (cytosol)
   Genes: WP_084053140.1

12. Acetylornithine transaminase (ACOTA), EC 2.6.1.11
   N2-Acetyl-L-ornithine + 2-Oxoglutarate <-> N-Acetyl-L-glutamate 5-semialdehyde + L-Glutamate  (cytosol)
   Genes: WP_084052349.1

13. N-acetylornithine deacetylase (NACODA)
   N-Acetyl-L-glutamate 5-semialdehyde + H2O -> Acetate + L-Glutamate 5-semialdehyde  (cytosol)

14. L-glutamate 5-semialdehyde dehydratase (spontaneous) (G5SADs)
   L-Glutamate 5-semialdehyde -> 1-Pyrroline-5-carboxylate + H+ + H2O  (cytosol)
   Genes: none (spontaneous)

15. Pyrroline-5-carboxylate reductase (P5CR), EC 1.5.1.2
   1-Pyrroline-5-carboxylate + 2 H+ + NADPH -> NADP+ + L-Proline  (cytosol)
   Genes: WP_084053993.1

16. Pyrroline-5-carboxylate reductase(nadh) (P5CRx), EC 1.5.99.8
   1-Pyrroline-5-carboxylate + 2 H+ + NADH -> NAD+ + L-Proline  (cytosol)
   Genes: WP_084053993.1

17. Glutamate 5-kinase (GLU5K), EC 2.7.2.11
   ATP + L-Glutamate -> ADP + L-Glutamate 5-phosphate  (cytosol)
   Genes: WP_084051961.1

18. Glutamate-5-semialdehyde dehydrogenase (G5SD), EC 1.2.1.41
   L-Glutamate 5-phosphate + H+ + NADPH -> L-Glutamate 5-semialdehyde + NADP+ + Phosphate  (cytosol)
   Genes: WP_084051960.1

19. Succinate-semialdehyde dehydrogenase (NAD) (SSALx), EC 1.2.1.24
   H2O + NAD+ + Succinic semialdehyde -> 2 H+ + NADH + Succinate  (cytosol)
   Genes: WP_084052762.1

20. Succinate-semialdehyde dehydrogenase (NADP) (SSALy), EC 1.2.1.79
   H2O + NADP+ + Succinic semialdehyde -> 2 H+ + NADPH + Succinate  (cytosol)
   Genes: WP_084052762.1

21. Ornithine transaminase (ORNTA), EC 2.6.1.13
   2-Oxoglutarate + Ornithine -> L-Glutamate + L-Glutamate 5-semialdehyde  (cytosol)
   Genes: WP_084052349.1 or WP_084054363.1

22. Putrescine Transaminase (PTRCTA), EC 2.6.1.82
   2-Oxoglutarate + Putrescine -> 4-Aminobutanal + L-Glutamate  (cytosol)
   Genes: WP_084054363.1

23. Aminobutyraldehyde dehydrogenase (ABUTD), EC 1.2.1.3
   4-Aminobutanal + H2O + NAD+ -> 4-Aminobutanoate + 2 H+ + NADH  (cytosol)

24. Glutathionylspermidine synthetase (GSPMDS), EC 6.3.1.8, 6.3.1.9
   ATP + Reduced glutathione + Spermidine -> ADP + Glutathionylspermidine + H+ + Phosphate  (cytosol)
   Genes: WP_084052673.1

25. Glutathionylspermidine amidase (GSPMDA), EC 3.5.1.-, 3.5.1.78
   Glutathionylspermidine + H2O -> Reduced glutathione + Spermidine  (cytosol)
   Genes: WP_084052673.1

26. Carbamoyl-phosphate synthase (glutamine-hydrolysing) (CBPS), EC 6.3.5.5
   2 ATP + L-Glutamine + H2O + Bicarbonate -> 2 ADP + Carbamoyl phosphate + L-Glutamate + 2 H+ + Phosphate  (cytosol)
   Genes: (WP_084052303.1 and WP_084052304.1) or (WP_084052304.1 and WP_084053654.1) or (WP_084053652.1 and WP_084053654.1)

27. Ornithine carbamoyltransferase (OCBT), EC 2.1.3.3
   Carbamoyl phosphate + Ornithine <-> L-Citrulline + H+ + Phosphate  (cytosol)
   Genes: WP_084053236.1

28. Argininosuccinate synthase (ARGSS), EC 6.3.4.5
   L-Aspartate + ATP + L-Citrulline -> AMP + N(omega)-(L-Arginino)succinate + H+ + Diphosphate  (cytosol)
   Genes: WP_084053238.1 or WP_084054237.1

29. Argininosuccinate lyase (ARGSL), EC 4.3.2.1
   N(omega)-(L-Arginino)succinate <-> L-Arginine + Fumarate  (cytosol)
   Genes: WP_084053240.1

30. Arginine decarboxylase (ARGDC), EC 4.1.1.19
   L-Arginine + H+ -> Agmatine + CO2  (cytosol)
   Genes: WP_084054354.1

31. Agmatinase (AGMT), EC 3.5.3.11
   Agmatine + H2O -> Putrescine + Urea  (cytosol)
   Genes: WP_084054311.1

32. Ornithine Decarboxylase (ORNDC), EC 4.1.1.17
   H+ + Ornithine -> CO2 + Putrescine  (cytosol)
   Genes: WP_084054354.1